# O-Antigen nucleotide sugar biosynthesis - Salinibacterium sp. dk2585
KEGG pathway sald00541
Organism: Salinibacterium sp. dk2585 (Prokaryotes > Bacteria > Actinomycetota > Salinibacterium)
The steps and any description are KEGG's general ones. This genome's genes are matched to them by orthology.
Class: Metabolism > Glycan biosynthesis and metabolism

dTDP-L-Rha biosynthesis, Glc-1P => dTDP-L-Rha (module M00793, complete in this genome):
(1) D-Glucose 1-phosphate => dTDP-glucose. dTTP + D-Glucose 1-phosphate <=> Diphosphate + dTDP-glucose (R02328, EC 2.7.7.24). Catalysed by glucose-1-phosphate thymidylyltransferase: rfbA (FVA74_04005).
(2) dTDP-glucose => dTDP-4-oxo-6-deoxy-D-glucose. dTDP-glucose <=> dTDP-4-oxo-6-deoxy-D-glucose + H2O (R06513, EC 4.2.1.46). Catalysed by dTDP-glucose 4,6-dehydratase: rfbB (FVA74_03975).
(3) dTDP-4-oxo-6-deoxy-D-glucose <=> dTDP-4-dehydro-beta-L-rhamnose (R06514, EC 5.1.3.13). Catalysed by dTDP-4-dehydrorhamnose 3,5-epimerase: FVA74_04000.
(4) dTDP-4-dehydro-beta-L-rhamnose => dTDP-L-rhamnose. dTDP-L-rhamnose + NADP+ <=> dTDP-4-dehydro-beta-L-rhamnose + NADPH + H+ (R02777, EC 1.1.1.133). Catalysed by dTDP-4-dehydrorhamnose reductase: rfbD (FVA74_03960).

GDP-L-Fuc biosynthesis, GDP-Man => GDP-L-Fuc (module M01016, complete in this genome):
(1) GDP-mannose => GDP-4-dehydro-6-deoxy-D-mannose. GDP-mannose <=> GDP-4-dehydro-6-deoxy-D-mannose + H2O (R00888, EC 4.2.1.47). Catalysed by GDPmannose 4,6-dehydratase: gmd (FVA74_04165).
(2) GDP-4-dehydro-6-deoxy-D-mannose => GDP-L-fucose. GDP-L-fucose + NADP+ <=> GDP-4-dehydro-6-deoxy-D-mannose + NADPH + H+ (R05692, EC 1.1.1.271). Catalysed by GDP-L-fucose synthase: FVA74_04135.

Further reactions:
  UDP-glucose => UDP-glucuronate. UDP-glucose + H2O + 2 NAD+ <=> UDP-glucuronate + 2 NADH + 2 H+ (R00286, EC 1.1.1.22). Catalysed by UDPglucose 6-dehydrogenase: FVA74_03930.
  CDP-4-dehydro-6-deoxy-D-glucose => CDP-4-dehydro-3,6-dideoxy-D-glucose. CDP-4-dehydro-3,6-dideoxy-D-glucose + NAD+ + H2O <=> CDP-4-dehydro-6-deoxy-D-glucose + NADH + H+ (R03391, EC 1.17.1.1). Catalysed by CDP-4-dehydro-6-deoxyglucose reductase, E1: FVA74_04140.
  CDP-4-dehydro-6-deoxy-D-glucose => CDP-4-dehydro-3,6-dideoxy-D-glucose. CDP-4-dehydro-3,6-dideoxy-D-glucose + NADP+ + H2O <=> CDP-4-dehydro-6-deoxy-D-glucose + NADPH + H+ (R03392, EC 1.17.1.1). Catalysed by CDP-4-dehydro-6-deoxyglucose reductase, E1: FVA74_04140.
  UDP-N-acetyl-alpha-D-glucosamine => UDP-N-acetyl-2-amino-2-deoxy-D-glucuronate. UDP-N-acetyl-alpha-D-glucosamine + 2 NAD+ + H2O <=> UDP-N-acetyl-2-amino-2-deoxy-D-glucuronate + 2 NADH + 2 H+ (R00421, EC 1.1.1.136). Catalysed by UDP-N-acetyl-D-glucosamine dehydrogenase: FVA74_04040.
  D-Mannose 1-phosphate <=> GDP-mannose. GTP + D-Mannose 1-phosphate <=> Diphosphate + GDP-mannose (R00885, EC 2.7.7.13). Catalysed by mannose-1-phosphate guanylyltransferase: FVA74_03810.
  D-Glucose 1-phosphate <=> UDP-glucose. UTP + D-Glucose 1-phosphate <=> Diphosphate + UDP-glucose (R00289, EC 2.7.7.9). Catalysed by UTP--glucose-1-phosphate uridylyltransferase: galU (FVA74_11305).
  N-Acetyl-alpha-D-glucosamine 1-phosphate => UDP-N-acetyl-alpha-D-glucosamine. UTP + N-Acetyl-alpha-D-glucosamine 1-phosphate <=> Diphosphate + UDP-N-acetyl-alpha-D-glucosamine (R00416, EC 2.7.7.23). Catalysed by bifunctional UDP-N-acetylglucosamine pyrophosphorylase / glucosamine-1-phosphate N-acetyltransferase: glmU (FVA74_10575).

Other genes on the map:
  FVA74_04060: NAD-dependent epimerase/dehydratase family protein [K01784; EC 5.1.3.2]
  galE (FVA74_04155): UDP-glucose 4-epimerase GalE [K01784; EC 5.1.3.2]
  manA (FVA74_04175): mannose-6-phosphate isomerase, class I [K01809; EC 5.3.1.8]
  FVA74_03860: phospho-sugar mutase [K01840; EC 5.4.2.8]
  FVA74_04205: phosphomannomutase/phosphoglucomutase [K01840; EC 5.4.2.8]

Modules complete in this genome:
  dTDP-L-Rha biosynthesis, Glc-1P => dTDP-L-Rha (M00793)
  GDP-L-Fuc biosynthesis, GDP-Man => GDP-L-Fuc (M01016)
